# Cytoskeleton organisation > microfilament network > actin polymerisation > Arp2/3 actin polymerization initiation complex > component ArpC2

Organism: Marchantia polymorpha
Source: MapMan bin assignment (MapMan store resource 538)

Genes assigned to this bin (1):
- mapoly0019s0138

Identifier: 20.2.2.1.4
Parent bin: Cytoskeleton organisation > microfilament network > actin polymerisation > Arp2/3 actin polymerization initiation complex
